transport > calcium;transport > metal
Chlamydomonas reinhardtii, MapMan bin assignment (MapMan 3, JGI v5.5)

Parent bin: transport > calcium;transport

Genes assigned to this bin (1):
- CHLRE_11g479600v5 (uncharacterized protein)
